263819.5 (emmamglass/ProbioticsAndWomensHealth): Nitrogen metabolism
Organism: Yersinia aleksiciae
6 reactions and 15 genes.
The model file names no subsystems; reactions are grouped by the subsystem or pathway that their identifiers have in BiGG, VMH, KEGG or MetaCyc, so a group may be only a fragment of its pathway.
Identifiers like yak:ACZ76_16845 are KEGG genes, often of other species, which seem to stand in for this genome's matching genes.

1. ammonia:ferricytochrome-c oxidoreductase, EC 1.7.2.2
   6 Cytochrome c3+ + 2 H2O + NH3 ⇌ Nitrite + 6 Cytochrome c2+ + 7 H+  (cytosol)
   Genes: yak:ACZ76_16845 or yak:ACZ76_16825 or lip:LI1001 or cbra:A6J81_15195 or dpg:DESPIGER_1876 or prag:EKN56_20175 or cyo:CD187_22175

2. ammonium-hydroxide:NADP+ oxidoreductase, EC 1.7.1.4
   3 NADH + 4 H+ + Nitrite → NH4OH + H2O + 3 NAD  (cytosol)
   Genes: yak:ACZ76_07985 or yak:ACZ76_07990

3. ATP:carbamate phosphotransferase, EC 2.7.2.2
   Carbamate + ATP ⇌ ADP + Carbamoylphosphate  (cytosol)
   Genes: haxi:HAALTHF_04080n or yak:ACZ76_12255 or yak:ACZ76_12250

4. Hydroxylamine Reductase (Nadh), EC 1.7.1.10, 1.7.99.1
   Hydroxylamine + NADH + 2 H+ → H2O + NAD + NH3  (cytosol)
   Genes: yak:ACZ76_16380

5. reduced ferredoxin:dinitrogen oxidoreductase (ATP-hydrolysing), EC 1.18.6.1
   N2 + 16 H2O + 16 ATP + 8 Reducedferredoxin ⇌ 16 ADP + 16 Phosphate + 2 NH3 + 6 H+ + 8 Oxidizedferredoxin + H2  (cytosol)
   Genes: tto:Thethe_01584

6. Nitrile aminohydrolase, EC 3.5.5.1, 3.5.5.2, 3.5.5.5
   R-CN + 2 H2O ⇌ NH3 + Carboxylic acid  (cytosol)
   Genes: pat:Patl_0189